Exchange and demand reactions in Sporolactobacillus vineae DSM 21990 SL153
Subsystem of EMBL GEMs Sporolactobacillus vineae DSM 21990 SL153, a genome-scale metabolic model of Sporolactobacillus vineae DSM 21990 SL153. It holds 152 reactions.

Boundary reactions, extracellular space, both ways: (R)-Propane-1,2-diol; (S)-Propane-1,2-diol; D-Glucose; H2O; H+; 2-Phosphoglycolate; L-Leucine; 3-Methylbutanoic acid; 3-Oxoadipate; L-alanine-D-glutamate-meso-2,6-diaminoheptanedioate; 4-Aminobenzoate; 4-Hydroxybenzaldehyde; 4-Hydroxybenzoate; L-Alanine; Chloride; L-alanine-D-glutamate-meso-2,6-diaminoheptanedioate-D-alanine; 5-Methylthio-D-ribose; Dextrin; 4-Aminobutanoate; Acetoacetate; Acetaldehyde; N-Acetyl-D-glucosamine; Acetate; N-Acetyl-D-mannosamine; Phosphate; Riboflavin; Ammonium; 2-Oxoglutarate; L-Malate; L-Cysteine; D-Alanine; L-Glutamine; Glycine; L-Serine; L-Threonine; L-Arginine; Allantoin; Cys-Gly; Maltose; N-Acetyl-D-glucosamine(anhydrous)N-Acetylmuramic acid; D Arabinose; Fe3+; L-Lysine; Ornithine; L-Phenylalanine; Potassium; L-Proline; Beta-Alanine; Methanol; Butanesulfonate; Butyrate (n-C4:0); Benzaldehyde; Benzoate; Calcium; 1,5-Diaminopentane; Catechol; Citrate; Magnesium; Mn2+; Co2+; Zinc; Succinate; Formate; Oxalate; CO2; Cytosine; Cu2+; Cu+; Cyanate; O2; L-Glutamate; Diacetyl; D-Lactate; D-Serine; D-Galacturonate; Ethanolamine; Ethanol; H2; Fe2+; Folate; D-Fructose; Fumarate; D-Galactose; D-Galactarate; Galactitol; D-Glucarate; D-Glucuronate; Glycine betaine; Glycolate; Glycerol; Guanine; Hydrogen sulfide; Protoheme; L-Histidine; 4-Hydroxyphenylacetate; Hypoxanthine; L-Isoleucine; Myo-Inositol; Lactose; L-Lactate; D-Malate; Maltoheptaose; D-Mannose; Two linked disacharide pentapeptide murein units (uncrosslinked, middle of chain); Two disacharide linked murein units, pentapeptide crosslinked tetrapeptide (A2pm->D-ala) (middle of chain); Three disacharide linked murein units (pentapeptide crosslinked tetrapeptide (A2pm->D-ala) tetrapeptide corsslinked tetrapeptide (A2pm->D-ala)) (middle of chain); Two disacharide linked murein units, tetrapeptide corsslinked tetrapeptide (A2pm->D-ala) (middle of chain); Three disacharide linked murein units (tetrapeptide crosslinked tetrapeptide (A2pm->D-ala) & tetrapeptide corsslinked tetrapeptide (A2pm->D-ala)) (middle of chain); Two linked disacharide pentapeptide and tetrapeptide murein units (uncrosslinked, middle of chain); Two linked disacharide tetrapeptide murein units (uncrosslinked, middle of chain); Two linked disacharide tetrapeptide and tripeptide murein units (uncrosslinked, middle of chain); Two linked disacharide pentapeptide and tripeptide murein units (uncrosslinked, middle of chain); Melibiose; L-Methionine; L Methionine S oxide; D-Mannitol; Molybdate; Methanesulfonate; NMN; Nitrite; UMP; Nitrate; Uridine; Undecaprenyl diphosphate galactose-rhamnose-mannose-abequose-acetyl; Octanoate (n-C8:0); L Ornithine; (R)-Pantothenate; Propionate (n-C3:0); Pyruvate; Sulfate; Urate; L-Tryptophan; L-Tyrosine; L-Valine; Raffinose; Spermidine; D-Sorbitol; Shikimate; Sulfite; Sulfur; Sulfoacetate; L-tartrate; Thiamin; Thymine; Toluene; Trehalose; Thiosulfate; Uracil; Xanthine.
Boundary reactions, cytosol, leaves the system: Molybdate; (2R,4S)-2-methyl-2,3,3,4-tetrahydroxytetrahydrofuran; Siroheme.